Clusters of the STRING functional association network
Organism: Oryza meridionalis

Mixed, incl. YTH domain, and mRNA methylation: A0A0E0C0F9, A0A0E0C1A4, A0A0E0C634, A0A0E0CFV5, A0A0E0CJQ7, A0A0E0CKF1, A0A0E0CPP7, A0A0E0CQQ4, A0A0E0CTG0, A0A0E0CVF1, A0A0E0CWQ1, A0A0E0D150, A0A0E0D2P2, A0A0E0D6S9, A0A0E0DAB2, A0A0E0DI27, A0A0E0DKV3, A0A0E0DME7, A0A0E0DMR3, A0A0E0DVN9, A0A0E0DWE8, A0A0E0DWS5, A0A0E0E1W9, A0A0E0E443, A0A0E0E7F1, A0A0E0E7Y2, A0A0E0EFV4, A0A0E0EJ72, A0A0E0EMV4, A0A0E0ENX7, A0A0E0ERW1, A0A0E0ESP8, A0A0E0EU53, A0A0E0EVE1, A0A0E0EXZ8, A0A0E0EYF7, A0A0E0EZC6, A0A0E0EZD8, A0A0E0F5U3
Mixed, incl. YTH domain, and mRNA methylation: A0A0E0C0F9, A0A0E0C1A4, A0A0E0C634, A0A0E0CKF1, A0A0E0CPP7, A0A0E0CTG0, A0A0E0CVF1, A0A0E0CWQ1, A0A0E0D150, A0A0E0D2P2, A0A0E0D6S9, A0A0E0DAB2, A0A0E0DI27, A0A0E0DKV3, A0A0E0DWE8, A0A0E0DWS5, A0A0E0E1W9, A0A0E0E443, A0A0E0E7F1, A0A0E0E7Y2, A0A0E0EJ72, A0A0E0EMV4, A0A0E0ENX7, A0A0E0ERW1, A0A0E0ESP8, A0A0E0EVE1, A0A0E0EXZ8, A0A0E0EYF7, A0A0E0EZC6, A0A0E0EZD8, A0A0E0F5U3
YTH domain, and mRNA methylation: A0A0E0C0F9, A0A0E0C1A4, A0A0E0C634, A0A0E0CKF1, A0A0E0CPP7, A0A0E0CTG0, A0A0E0CVF1, A0A0E0D150, A0A0E0D2P2, A0A0E0D6S9, A0A0E0DAB2, A0A0E0DI27, A0A0E0DKV3, A0A0E0E1W9, A0A0E0E443, A0A0E0E7F1, A0A0E0E7Y2, A0A0E0EJ72, A0A0E0EMV4, A0A0E0ENX7, A0A0E0ERW1, A0A0E0EYF7, A0A0E0EZC6, A0A0E0EZD8
mRNA methylation, and YTH domain: A0A0E0C0F9, A0A0E0CPP7, A0A0E0CTG0, A0A0E0CVF1, A0A0E0D2P2, A0A0E0D6S9, A0A0E0DAB2, A0A0E0DI27, A0A0E0E1W9, A0A0E0E7F1, A0A0E0EJ72, A0A0E0ENX7, A0A0E0ERW1, A0A0E0EYF7, A0A0E0EZC6, A0A0E0EZD8
mRNA methylation: A0A0E0C0F9, A0A0E0CPP7, A0A0E0CVF1, A0A0E0D2P2, A0A0E0D6S9, A0A0E0E1W9, A0A0E0E7F1, A0A0E0EYF7, A0A0E0EZC6, A0A0E0EZD8
mRNA methylation: A0A0E0CPP7, A0A0E0D2P2, A0A0E0E1W9, A0A0E0EYF7, A0A0E0EZC6
Mixed, incl. Cse1, and YTH domain: A0A0E0CKF1, A0A0E0D150, A0A0E0DKV3, A0A0E0E443, A0A0E0EMV4
Alpha-ketoglutarate-dependent dioxygenase AlkB-like superfamily, and Whirly transcription factor: A0A0E0CWQ1, A0A0E0DWE8, A0A0E0DWS5, A0A0E0ESP8, A0A0E0EVE1, A0A0E0EXZ8, A0A0E0F5U3
Mei2-like, C-terminal RNA recognition motif, and Deactivation of the beta-catenin transactivating complex: A0A0E0CFV5, A0A0E0CJQ7, A0A0E0DME7, A0A0E0DMR3, A0A0E0DVN9, A0A0E0EU53
Histone H3-K36 demethylation, and Histone H4-R3 methylation: A0A0E0C3E2, A0A0E0D0D8, A0A0E0DG90, A0A0E0DJF6, A0A0E0ENB4
EF-hand, calcium binding motif: A0A0E0C986, A0A0E0C994, A0A0E0CNQ9, A0A0E0CZM5, A0A0E0D8N5, A0A0E0D8P1, A0A0E0DTD4, A0A0E0E5N5, A0A0E0ENG6, A0A0E0ES50
Mixed, incl. rRNA (adenine-N6-)-methyltransferase activity, and 5 nucleotidase family: A0A0E0CE18, A0A0E0CED7, A0A0E0DND5, A0A0E0ENH0, A0A0E0ESE6
N-terminal protein amino acid acetylation, and NatA complex: A0A0E0BXT8, A0A0E0C4J5, A0A0E0C4N4, A0A0E0CQ32, A0A0E0CW46, A0A0E0D3I9, A0A0E0D503, A0A0E0D945, A0A0E0DIV9, A0A0E0DQ74, A0A0E0E7U3, A0A0E0EZJ9, A0A0E0F693
N-terminal acetyltransferase A, auxiliary subunit, and NatA complex: A0A0E0C4J5, A0A0E0C4N4, A0A0E0CQ32, A0A0E0D945, A0A0E0DIV9, A0A0E0E7U3
Phosphatidylinositol signaling system: A0A0E0CZM5, A0A0E0D8N5, A0A0E0DTD4, A0A0E0E5N5, A0A0E0ES50
Isopenicillin N synthase-like, Fe(2+) 2OG dioxygenase domain: A0A0E0BWP3, A0A0E0BY02, A0A0E0BYG2, A0A0E0BYX3, A0A0E0C1C5, A0A0E0C1M8, A0A0E0C1M9, A0A0E0C6Q4, A0A0E0C7X0, A0A0E0CCP4, A0A0E0CJ85, A0A0E0CMQ6, A0A0E0CNQ6, A0A0E0CS89, A0A0E0CTA6, A0A0E0D0H6, A0A0E0D2K8, A0A0E0D2K9, A0A0E0D3Q5, A0A0E0D806, A0A0E0D9S0, A0A0E0DAW8, A0A0E0DDS0, A0A0E0DG82, A0A0E0DJT2, A0A0E0DJT4, A0A0E0DMD4, A0A0E0DN94, A0A0E0DNK9, A0A0E0DP09, A0A0E0DTV2, A0A0E0DUR3, A0A0E0DVN7, A0A0E0DXV4, A0A0E0DXV5, A0A0E0DXV6, A0A0E0DXW0, A0A0E0E024, A0A0E0E308, A0A0E0E7X5, A0A0E0E9D6, A0A0E0E9D8, A0A0E0EAZ2, A0A0E0EC47, A0A0E0EC50, A0A0E0EKB6, A0A0E0EL91, A0A0E0ENR2, A0A0E0EPT5, A0A0E0EQJ5, A0A0E0ER87, A0A0E0ER89, A0A0E0ER92, A0A0E0ER93, A0A0E0F035, A0A0E0F0V7, A0A0E0F0W5, A0A0E0FCC3
Isopenicillin N synthase-like, Fe(2+) 2OG dioxygenase domain: A0A0E0BWP3, A0A0E0BY02, A0A0E0BYG2, A0A0E0BYX3, A0A0E0C1C5, A0A0E0C6Q4, A0A0E0C7X0, A0A0E0CJ85, A0A0E0CMQ6, A0A0E0CNQ6, A0A0E0CS89, A0A0E0CTA6, A0A0E0D0H6, A0A0E0D2K9, A0A0E0D3Q5, A0A0E0D806, A0A0E0D9S0, A0A0E0DAW8, A0A0E0DDS0, A0A0E0DG82, A0A0E0DJT2, A0A0E0DMD4, A0A0E0DN94, A0A0E0DNK9, A0A0E0DP09, A0A0E0DTV2, A0A0E0DUR3, A0A0E0DVN7, A0A0E0DXV4, A0A0E0DXV5, A0A0E0DXV6, A0A0E0DXW0, A0A0E0E024, A0A0E0E308, A0A0E0E7X5, A0A0E0E9D6, A0A0E0E9D8, A0A0E0EAZ2, A0A0E0EC47, A0A0E0EC50, A0A0E0EL91, A0A0E0ENR2, A0A0E0EPT5, A0A0E0EQJ5, A0A0E0ER87, A0A0E0ER89, A0A0E0ER92, A0A0E0ER93, A0A0E0F035, A0A0E0F0W5, A0A0E0FCC3
Isopenicillin N synthase-like, Fe(2+) 2OG dioxygenase domain: A0A0E0BWP3, A0A0E0BYG2, A0A0E0C6Q4, A0A0E0CJ85, A0A0E0CMQ6, A0A0E0D0H6, A0A0E0D2K9, A0A0E0D3Q5, A0A0E0DAW8, A0A0E0DDS0, A0A0E0DJT2, A0A0E0DNK9, A0A0E0DTV2, A0A0E0DUR3, A0A0E0DXV4, A0A0E0DXV5, A0A0E0DXV6, A0A0E0DXW0, A0A0E0E024, A0A0E0E9D6, A0A0E0E9D8, A0A0E0EL91, A0A0E0ENR2, A0A0E0EPT5, A0A0E0ER87, A0A0E0ER89, A0A0E0ER92, A0A0E0ER93, A0A0E0F035, A0A0E0F0W5, A0A0E0FCC3
Isopenicillin N synthase-like, Fe(2+) 2OG dioxygenase domain: A0A0E0BYG2, A0A0E0C6Q4, A0A0E0CMQ6, A0A0E0D0H6, A0A0E0D3Q5, A0A0E0DDS0, A0A0E0DJT2, A0A0E0DNK9, A0A0E0DTV2, A0A0E0DUR3, A0A0E0DXV4, A0A0E0DXV5, A0A0E0DXV6, A0A0E0DXW0, A0A0E0E024, A0A0E0E9D6, A0A0E0EL91, A0A0E0ENR2, A0A0E0EPT5, A0A0E0ER87, A0A0E0ER89, A0A0E0ER92, A0A0E0F035, A0A0E0F0W5, A0A0E0FCC3
Isopenicillin N synthase-like, Fe(2+) 2OG dioxygenase domain: A0A0E0BYG2, A0A0E0C6Q4, A0A0E0CMQ6, A0A0E0D0H6, A0A0E0DDS0, A0A0E0DJT2, A0A0E0DUR3, A0A0E0DXV5, A0A0E0DXW0, A0A0E0E024, A0A0E0E9D6, A0A0E0EL91, A0A0E0ENR2, A0A0E0EPT5, A0A0E0ER87, A0A0E0ER89, A0A0E0F035, A0A0E0FCC3
Oxidoreductase activity, acting on paired donors, with incorporation or reduction of molecular oxygen, with 2-oxoglutarate as one donor, and the other dehydrogenated, and Isopenicillin N synthase-like, Fe(2+) 2OG dioxygenase domain: A0A0E0BYG2, A0A0E0C6Q4, A0A0E0CMQ6, A0A0E0D0H6, A0A0E0DXV5, A0A0E0DXW0, A0A0E0E9D6, A0A0E0EL91, A0A0E0EPT5, A0A0E0ER89, A0A0E0F035, A0A0E0FCC3
Mixed, incl. Oxidoreductase activity, acting on paired donors, with incorporation or reduction of molecular oxygen, with 2-oxoglutarate as one donor, and the other dehydrogenated, and Hormone catabolic process: A0A0E0BYG2, A0A0E0CMQ6, A0A0E0D0H6, A0A0E0DXV5, A0A0E0E9D6, A0A0E0FCC3
Oxidoreductase activity, acting on paired donors, with incorporation or reduction of molecular oxygen, with 2-oxoglutarate as one donor, and the other dehydrogenated, and Non-haem dioxygenase in morphine synthesis N-terminal: A0A0E0C6Q4, A0A0E0DXW0, A0A0E0EL91, A0A0E0EPT5, A0A0E0ER89, A0A0E0F035
Mixed, incl. C-20 gibberellin 2-beta-dioxygenase activity, and Naringenin 3-dioxygenase activity: A0A0E0DDS0, A0A0E0DJT2, A0A0E0DUR3, A0A0E0E024, A0A0E0ER87
Gibberellin metabolic process: A0A0E0BY02, A0A0E0BYX3, A0A0E0C1C5, A0A0E0C7X0, A0A0E0CNQ6, A0A0E0CTA6, A0A0E0D806, A0A0E0D9S0, A0A0E0DG82, A0A0E0DMD4, A0A0E0DN94, A0A0E0DP09, A0A0E0DVN7, A0A0E0E308, A0A0E0E7X5, A0A0E0EAZ2, A0A0E0EC47, A0A0E0EC50, A0A0E0EQJ5
Gibberellin metabolic process: A0A0E0BY02, A0A0E0C7X0, A0A0E0CNQ6, A0A0E0D9S0, A0A0E0DG82, A0A0E0DMD4, A0A0E0DN94, A0A0E0DVN7, A0A0E0E308, A0A0E0E7X5, A0A0E0EAZ2, A0A0E0EC47, A0A0E0EC50, A0A0E0EQJ5
Gibberellin 3-beta-dioxygenase activity, and C-19 gibberellin 2-beta-dioxygenase activity: A0A0E0BY02, A0A0E0C7X0, A0A0E0DG82, A0A0E0DMD4, A0A0E0DN94, A0A0E0EAZ2, A0A0E0EQJ5
Mixed, incl. Gibberellin 20-oxidase activity, and Diterpene phytoalexin metabolic process: A0A0E0D9S0, A0A0E0DVN7, A0A0E0E308, A0A0E0E7X5, A0A0E0EC47, A0A0E0EC50
Mixed, incl. Naringenin 3-dioxygenase activity, and Ferric-chelate reductase (NADH) activity: A0A0E0C197, A0A0E0CUD7, A0A0E0CUD8, A0A0E0DES9, A0A0E0DHJ4, A0A0E0DHL3, A0A0E0DHL5, A0A0E0ELG3, A0A0E0F0D2, A0A0E0F481, A0A0E0FBP0
Ferric-chelate reductase (NADH) activity, and Naringenin 3-dioxygenase activity: A0A0E0CUD8, A0A0E0DES9, A0A0E0DHJ4, A0A0E0DHL3, A0A0E0DHL5, A0A0E0F481
Respiratory supercomplex factor 2, mitochondrial, and Domain of unknown function DUF3778: A0A0E0BWB7, A0A0E0BY92, A0A0E0CZ56, A0A0E0EG33, A0A0E0ETJ0
Homeobox, and Adaxial/abaxial axis specification: A0A0E0BW73, A0A0E0BWH0, A0A0E0C0Y5, A0A0E0C5A4, A0A0E0CAA9, A0A0E0CFN3, A0A0E0CI88, A0A0E0CKK9, A0A0E0CM70, A0A0E0CTD4, A0A0E0CUF1, A0A0E0CUF4, A0A0E0CVM7, A0A0E0CVU5, A0A0E0CWF9, A0A0E0CWQ0, A0A0E0D094, A0A0E0D4E3, A0A0E0D4E6, A0A0E0D4K7, A0A0E0D5J1, A0A0E0D608, A0A0E0D610, A0A0E0D6Q2, A0A0E0D7H4, A0A0E0DGR9, A0A0E0DLI9, A0A0E0DSC3, A0A0E0DVL0, A0A0E0DVM3, A0A0E0DWL3, A0A0E0E2W4, A0A0E0E4D0, A0A0E0E573, A0A0E0E578, A0A0E0E5V6, A0A0E0E772, A0A0E0E791, A0A0E0E7J8, A0A0E0E8S4, A0A0E0E9E9, A0A0E0EDD4, A0A0E0EDM6, A0A0E0EGC4, A0A0E0EGP6, A0A0E0ELM2, A0A0E0EMD8, A0A0E0EN03, A0A0E0ERR0, A0A0E0EST1, A0A0E0EU31, A0A0E0EXK2, A0A0E0EZR2, A0A0E0F0C2, A0A0E0F177, A0A0E0F2S2, A0A0E0F6J0, A0A0E0F9N8, A0A0E0FDP8, C20ox2
Homeobox, and Adaxial/abaxial axis specification: A0A0E0BW73, A0A0E0BWH0, A0A0E0C0Y5, A0A0E0C5A4, A0A0E0CAA9, A0A0E0CFN3, A0A0E0CI88, A0A0E0CKK9, A0A0E0CM70, A0A0E0CTD4, A0A0E0CUF1, A0A0E0CUF4, A0A0E0CVM7, A0A0E0CVU5, A0A0E0CWQ0, A0A0E0D4E3, A0A0E0D4E6, A0A0E0D4K7, A0A0E0D5J1, A0A0E0D608, A0A0E0D610, A0A0E0D7H4, A0A0E0DGR9, A0A0E0DLI9, A0A0E0DSC3, A0A0E0DVL0, A0A0E0DVM3, A0A0E0DWL3, A0A0E0E2W4, A0A0E0E4D0, A0A0E0E573, A0A0E0E578, A0A0E0E5V6, A0A0E0E772, A0A0E0E791, A0A0E0E7J8, A0A0E0E8S4, A0A0E0E9E9, A0A0E0EDD4, A0A0E0EDM6, A0A0E0EGP6, A0A0E0ELM2, A0A0E0EN03, A0A0E0ERR0, A0A0E0EST1, A0A0E0EU31, A0A0E0EXK2, A0A0E0EZR2, A0A0E0F0C2, A0A0E0F177, A0A0E0F2S2, A0A0E0F9N8, A0A0E0FDP8, C20ox2
Homeobox KN domain, and Leucine zipper, homeobox-associated: A0A0E0BWH0, A0A0E0C0Y5, A0A0E0C5A4, A0A0E0CAA9, A0A0E0CFN3, A0A0E0CI88, A0A0E0CKK9, A0A0E0CTD4, A0A0E0CUF1, A0A0E0CUF4, A0A0E0CVM7, A0A0E0CVU5, A0A0E0CWQ0, A0A0E0D4E3, A0A0E0D4E6, A0A0E0D4K7, A0A0E0D5J1, A0A0E0D608, A0A0E0D610, A0A0E0D7H4, A0A0E0DGR9, A0A0E0DLI9, A0A0E0DSC3, A0A0E0DVM3, A0A0E0DWL3, A0A0E0E2W4, A0A0E0E4D0, A0A0E0E573, A0A0E0E578, A0A0E0E5V6, A0A0E0E772, A0A0E0E7J8, A0A0E0EDD4, A0A0E0EDM6, A0A0E0EGP6, A0A0E0ELM2, A0A0E0EN03, A0A0E0ERR0, A0A0E0EST1, A0A0E0EU31, A0A0E0EXK2, A0A0E0EZR2, A0A0E0F0C2, A0A0E0F177, A0A0E0F2S2, A0A0E0F9N8, A0A0E0FDP8, C20ox2
Homeobox KN domain, and Leucine zipper, homeobox-associated: A0A0E0C5A4, A0A0E0CAA9, A0A0E0CFN3, A0A0E0CI88, A0A0E0CKK9, A0A0E0CTD4, A0A0E0CUF1, A0A0E0CUF4, A0A0E0CVM7, A0A0E0CVU5, A0A0E0CWQ0, A0A0E0D4E3, A0A0E0D4E6, A0A0E0D4K7, A0A0E0D5J1, A0A0E0D608, A0A0E0D610, A0A0E0D7H4, A0A0E0DGR9, A0A0E0DLI9, A0A0E0DSC3, A0A0E0DVM3, A0A0E0DWL3, A0A0E0E2W4, A0A0E0E4D0, A0A0E0E573, A0A0E0E578, A0A0E0E5V6, A0A0E0E772, A0A0E0E7J8, A0A0E0EDM6, A0A0E0EGP6, A0A0E0ELM2, A0A0E0ERR0, A0A0E0EST1, A0A0E0EU31, A0A0E0EXK2, A0A0E0F0C2, A0A0E0F2S2, A0A0E0F9N8, C20ox2
Homeobox KN domain, and Leucine zipper, homeobox-associated: A0A0E0C5A4, A0A0E0CAA9, A0A0E0CFN3, A0A0E0CI88, A0A0E0CKK9, A0A0E0CTD4, A0A0E0CUF1, A0A0E0CUF4, A0A0E0CVM7, A0A0E0CVU5, A0A0E0CWQ0, A0A0E0D4E3, A0A0E0D4E6, A0A0E0D608, A0A0E0D610, A0A0E0D7H4, A0A0E0DGR9, A0A0E0DLI9, A0A0E0DSC3, A0A0E0DVM3, A0A0E0DWL3, A0A0E0E2W4, A0A0E0E4D0, A0A0E0E5V6, A0A0E0E772, A0A0E0E7J8, A0A0E0EDM6, A0A0E0EGP6, A0A0E0ELM2, A0A0E0EST1, A0A0E0EU31, A0A0E0EXK2, A0A0E0F0C2, A0A0E0F2S2, A0A0E0F9N8, C20ox2
Homeobox KN domain, and Homeobox associated leucin zipper: A0A0E0C5A4, A0A0E0CI88, A0A0E0CTD4, A0A0E0CUF1, A0A0E0CUF4, A0A0E0CVM7, A0A0E0CVU5, A0A0E0CWQ0, A0A0E0D4E3, A0A0E0D4E6, A0A0E0D608, A0A0E0D610, A0A0E0D7H4, A0A0E0DGR9, A0A0E0DLI9, A0A0E0DSC3, A0A0E0DVM3, A0A0E0DWL3, A0A0E0E2W4, A0A0E0E4D0, A0A0E0EDM6, A0A0E0EGP6, A0A0E0ELM2, A0A0E0EST1, A0A0E0EU31, A0A0E0EXK2, A0A0E0F0C2, A0A0E0F2S2, A0A0E0F9N8
Homeobox KN domain, and Homeobox associated leucin zipper: A0A0E0CI88, A0A0E0CTD4, A0A0E0CUF1, A0A0E0CUF4, A0A0E0CVM7, A0A0E0CVU5, A0A0E0D4E3, A0A0E0D4E6, A0A0E0D608, A0A0E0D610, A0A0E0D7H4, A0A0E0DGR9, A0A0E0DLI9, A0A0E0DSC3, A0A0E0DVM3, A0A0E0E2W4, A0A0E0E4D0, A0A0E0EDM6, A0A0E0EGP6, A0A0E0ELM2, A0A0E0EST1, A0A0E0F0C2, A0A0E0F2S2, A0A0E0F9N8
Homeobox KN domain: A0A0E0CUF1, A0A0E0CUF4, A0A0E0CVM7, A0A0E0CVU5, A0A0E0D4E3, A0A0E0D4E6, A0A0E0D608, A0A0E0D610, A0A0E0D7H4, A0A0E0DGR9, A0A0E0DLI9, A0A0E0DSC3, A0A0E0DVM3, A0A0E0E2W4, A0A0E0E4D0, A0A0E0EDM6, A0A0E0F0C2, A0A0E0F2S2, A0A0E0F9N8
Homeobox KN domain: A0A0E0CUF1, A0A0E0CUF4, A0A0E0CVM7, A0A0E0CVU5, A0A0E0D4E3, A0A0E0D4E6, A0A0E0D608, A0A0E0D7H4, A0A0E0DLI9, A0A0E0DSC3, A0A0E0E4D0, A0A0E0F0C2, A0A0E0F2S2, A0A0E0F9N8
